Organism: Glarea lozoyensis ATCC 20868. Proteins placed by automatic annotation (unreviewed entries).

Sub-pathway: L-serine from 3-phospho-D-glycerate
Step 1 of 3: phosphoglycerate dehydrogenase (EC 1.1.1.95). Genes: GLAREA_01328 (S3D028)
  (2R)-3-phosphoglycerate + NAD(+) = 3-phosphooxypyruvate + NADH + H(+) [RHEA:12641]
Step 1 of 3: phosphoglycerate dehydrogenase (EC 1.1.1.95); 2-oxoglutarate reductase (EC 1.1.1.399). Genes: GLAREA_07044 (S3DPL6)
  (2R)-3-phosphoglycerate + NAD(+) = 3-phosphooxypyruvate + NADH + H(+) [RHEA:12641]
  (R)-2-hydroxyglutarate + NAD(+) = 2-oxoglutarate + NADH + H(+) [RHEA:49612]
Step 2 of 3: phosphoserine transaminase (EC 2.6.1.52). Genes: GLAREA_01038 (S3DU07)
  O-phospho-L-serine + 2-oxoglutarate = 3-phosphooxypyruvate + L-glutamate [RHEA:14329]
  4-(phosphooxy)-L-threonine + 2-oxoglutarate = (R)-3-hydroxy-2-oxo-4-phosphooxybutanoate + L-glutamate [RHEA:16573]

Not placed at a step:
Other members. Genes: GLAREA_12153 (S3DJ57)

Pathway: L-serine biosynthesis (amino-acid biosynthesis) in Glarea lozoyensis ATCC 20868.
